# Protein biosynthesis > ribosome biogenesis > large ribosomal subunit (LSU) > LSU proteome > component RPL31

Organism: Oryza sativa ssp. indica
Source: MapMan bin assignment (PLAZA 5.0)

Genes assigned to this bin (3):
- OsR498G0816423000.01
- OsR498G0612274100.01
- OsR498G0204657600.01

Identifier: 17.1.2.1.32
Parent bin: Protein biosynthesis > ribosome biogenesis > large ribosomal subunit (LSU) > LSU proteome
